Organism: Danio rerio

Inferred computationally, by protein orthology, from the curated human pathway; names of forms and residue numbers follow that pathway's proteins.

Steps, following the curated links (steps without a link are placed after those that make their inputs):

(1) MPST and TXN2 enable the synthesis of disulfanide from CysS248-MPST
Inputs: CysS248-MPST + TXN2
Outputs: HSS- + 2xHC-TXN2 + MPST
Location: mitochondrial matrix
Enzyme or catalyst: CysS248-MPST:TXN2, oxidoreductase activity, acting on a sulfur group of donors, disulfide as acceptor (active unit: TXN2) (EC 1.8.4)
Where:
  CysS248-MPST: with L-cysteine persulfide at 248
  HSS- = disulfanide
  2xHC-TXN2: with L-cystine (cross-link) at 90
  CysS248-MPST:TXN2 = complex of CysS248-MPST, TXN2
PMID: 28874874, 16195549, 23698001, 29055825, 23413359
Followed by: step 2, step 6, step 3, step 5

(2) MPST transfers sulfur atom from 3MPYR to form CysS248-MPST
Inputs: 3MPYR + MPST
Outputs: CysS248-MPST + PYR
Location: mitochondrial matrix
Enzyme or catalyst: MPST, sulfurtransferase activity (EC 2.8.1)
Where:
  3MPYR = 3-mercaptopyruvate
  PYR = pyruvate
PMID: 25267801, 28874874, 24055470, 23646934, 27484215, 29055825, 23413359, 26437775
Followed by: step 1

(3) MPST transfers sulfur atom from 3MPYR to HSO3- to form S2O3(2-) and PYR
Inputs: HSO3- + 3MPYR
Outputs: S2O3(2-) + PYR
Location: mitochondrial matrix
Enzyme or catalyst: MPST, sulfurtransferase activity (EC 2.8.1)
Where:
  HSO3- = hydrogensulfite
  S2O3(2-) = trioxidosulfanidosulfate(1-)
PMID: 20191298, 21937432, 18855522, 23698001, 19605461, 21527544
Followed by: step 4

(4) TST transfers sulfur from S2O3(2-) to HCN to form HSCN
Inputs: HCN [mitochondrial matrix] + S2O3(2-) [mitochondrial matrix]
Outputs: SO3(2-) [mitochondrial matrix] + 2 H+ [peroxisomal matrix] + HSCN [mitochondrial matrix]
Enzyme or catalyst: MPST [mitochondrial matrix], thiosulfate-cyanide sulfurtransferase activity (EC 2.8.1.1)
Where:
  HCN = hydrogen cyanide
  SO3(2-) = sulfite
  HSCN = thiocyanate
PMID: 9070219, 18872649, 19625201, 3526995, 26140275, 21285466

(5) MPST transfers sulfur from 3MPYR to HCN to form HSCN
Inputs: HCN + 3MPYR
Outputs: PYR + HSCN
Location: mitochondrial matrix
Enzyme or catalyst: MPST, sulfurtransferase activity (EC 2.8.1)
PMID: 22392971, 18872649, 19625201, 20705081, 3526995, 10506943, 28412453, 26140275, 21285466

(6) MPST transfers sulfur from sulfanegen to HCN to form HSCN
Inputs: sulfanegen + 2 HCN
Outputs: 2 PYR + 2 HSCN
Location: mitochondrial matrix
Enzyme or catalyst: MPST, sulfurtransferase activity (EC 2.8.1)
Where:
  sulfanegen = sulfanegen [Guide to Pharmacology:9830]
PMID: 22392971, 12871026, 20705081, 3526995, 26140275, 21285466, 27308865

(7) ADO oxidises 2AET to HTAU
Inputs: O2 + 2AET
Outputs: HTAU + H+
Location: cytosol
Enzyme or catalyst: ADO:Fe2+, cysteamine dioxygenase activity (EC 1.13.11.19)
Where:
  2AET = cysteaminium
  HTAU = hypotaurine zwitterion
  ADO:Fe2+ = complex of Fe2+, adob
PMID: 17581819
Followed by: step 8

(8) FMO1:FAD oxidizes HTAU to TAU
Inputs: HTAU + NADPH + H+ + O2
Outputs: NADP+ + TAU + H2O
Location: cytosol
Enzyme or catalyst: FMO1:FAD [endoplasmic reticulum membrane], hypotaurine monooxygenase activity (active unit: Homologues of FMO1) (EC 1.14.13.8)
Where:
  TAU = taurine zwitterion
  FMO1:FAD = complex of FAD, Homologues of FMO1
  Homologues of FMO1 = any of si:dkey-239i20.4(2-532), si:dkey-239i20.2(2-532), fmo5(2-532)
PMID: 32156684

(9) Excess cysteine yields lanthionine and H2S
Inputs: 2 L-Cys
Outputs: H+ + H2S + L-Lanthionine
Location: cytosol
Enzyme or catalyst: PXLP-K212-CTH tetramer, carbon-sulfur lyase activity (EC 4.4)
Positive regulators: L-Cys
Where:
  L-Cys = L-cysteine zwitterion
  H2S = hydrosulfide
  L-Lanthionine = L-lanthionine dizwitterion
  PXLP-K212-CTH tetramer = complex of 4 PXLP-K212-CTH
  PXLP-K212-CTH: with N6-pyridoxal phosphate-L-lysine at 212
PMID: 10212249, 19261609
Follows, from another pathway: PXLP-K212-CTH cleaves L-Cystathionine

(10) CDO1:Fe2+ oxidises L-Cys to 3-Sulfinoalanine
Inputs: L-Cys + O2
Outputs: 3-Sulfinoalanine + H+
Location: cytosol
Enzyme or catalyst: CDO1:Fe2+, cysteine dioxygenase activity (EC 1.13.11.20)
Where:
  3-Sulfinoalanine = 3-sulfino-L-alanine(1-)
  CDO1:Fe2+ = complex of Ghost homologue of CDO1, Fe2+
PMID: 17135237
Follows, from another pathway: PXLP-K212-CTH cleaves L-Cystathionine

(11) Cysteine is degraded to pyruvate and H2S
Inputs: L-Cys + H2O
Outputs: PYR + H+ + H2S + NH4+
Location: cytosol
Enzyme or catalyst: PXLP-K212-CTH tetramer, carbon-sulfur lyase activity (EC 4.4)
PMID: 10212249, 19261609
Follows, from another pathway: PXLP-K212-CTH cleaves L-Cystathionine

(12) Excess homocysteine yields homolanthionine and H2S
Inputs: 2 HCYS
Outputs: H+ + HLAN + H2S
Location: cytosol
Enzyme or catalyst: PXLP-K212-CTH tetramer, carbon-sulfur lyase activity (EC 4.4)
Positive regulators: HCYS
Where:
  HCYS = L-homocysteine zwitterion
  HLAN = L-homolanthionine dizwitterion
PMID: 10212249, 19261609
Follows, from another pathway: AHCY:NAD+ tetramer hydrolyses AdoHcy

(13) Homocysteine is degraded to oxobutanoate and H2S
Inputs: HCYS + H2O
Outputs: H+ + H2S + 2OBUTA + NH4+
Location: cytosol
Enzyme or catalyst: PXLP-K212-CTH tetramer, homocysteine desulfhydrase activity (EC 4.4.1.2)
Where:
  2OBUTA = 2-oxobutanoate
PMID: 10212249, 19261609
Follows, from another pathway: AHCY:NAD+ tetramer hydrolyses AdoHcy

Participating genes (sub-pathways included) (11): F1QYT2, adob, cth, ethe1, fmo5, mpst, si:dkey-239i20.2, si:dkey-239i20.4, slc25a10b, suox, txn2

Name of the pathway: Degradation of cysteine and homocysteine
Reactome R-DRE-1614558; GO: sulfur amino acid catabolic process (GO:0000098)

Parent pathway: Sulfur amino acid metabolism
Sub-pathways:
- Sulfide oxidation to sulfate

PMID: 20162368